Pathway: Glycine, serine and threonine metabolism - Paracoccidioides lutzii Pb01
KEGG pathway pbl00260
Organism: Paracoccidioides lutzii Pb01 (Eukaryotes > Fungi > Ascomycetes > Eurotiomycetes)
The steps and any description are KEGG's general ones. This genome's genes are matched to them by orthology.
Only part of this genome's gene assignments is listed here.
Class: Metabolism > Amino acid metabolism

Threonine biosynthesis, aspartate => homoserine => threonine (module M00018, complete in this genome)
1) L-Aspartate => 4-Phospho-L-aspartate. ATP + L-Aspartate <=> ADP + 4-Phospho-L-aspartate (R00480, EC 2.7.2.4). Catalysed by aspartate kinase: PAAG_07390 (PAAG_12388).
2) 4-Phospho-L-aspartate => L-Aspartate 4-semialdehyde. L-Aspartate 4-semialdehyde + Orthophosphate + NADP+ <=> 4-Phospho-L-aspartate + NADPH + H+ (R02291, EC 1.2.1.11). Catalysed by aspartate-semialdehyde dehydrogenase: PAAG_08065.
3) L-Aspartate 4-semialdehyde <=> L-Homoserine. L-Homoserine + NAD+ <=> L-Aspartate 4-semialdehyde + NADH + H+ (R01773, EC 1.1.1.3). Catalysed by homoserine dehydrogenase: PAAG_01991. Alternatively: L-Homoserine + NADP+ <=> L-Aspartate 4-semialdehyde + NADPH + H+ (R01775, EC 1.1.1.3). Catalysed by homoserine dehydrogenase: PAAG_01991.
4) L-Homoserine => O-Phospho-L-homoserine. ATP + L-Homoserine <=> ADP + O-Phospho-L-homoserine (R01771, EC 2.7.1.39). Catalysed by homoserine kinase: PAAG_04348.
5) O-Phospho-L-homoserine => L-Threonine. O-Phospho-L-homoserine + H2O <=> L-Threonine + Orthophosphate (R01466, EC 4.2.3.1). Catalysed by threonine synthase: PAAG_07760.

Serine biosynthesis, glycerate-3P => serine (module M00020, complete in this genome)
1) 3-Phospho-D-glycerate <=> 3-Phosphonooxypyruvate. 3-Phospho-D-glycerate + NAD+ <=> 3-Phosphonooxypyruvate + NADH + H+ (R01513, EC 1.1.1.95). Catalysed by D-3-phosphoglycerate dehydrogenase / 2-oxoglutarate reductase: PAAG_08701, PAAG_08910.
2) 3-Phosphonooxypyruvate <=> O-Phospho-L-serine. O-Phospho-L-serine + 2-Oxoglutarate <=> 3-Phosphonooxypyruvate + L-Glutamate (R04173, EC 2.6.1.52). Catalysed by phosphoserine aminotransferase: PAAG_03613.
3) O-Phospho-L-serine => L-Serine. O-Phospho-L-serine + H2O <=> L-Serine + Orthophosphate (R00582, EC 3.1.3.3). Catalysed by phosphoserine phosphatase: PAAG_05934.

Glycine cleavage system (module M00621, complete in this genome)
1) Glycine + Lipoylprotein <=> [Protein]-S8-aminomethyldihydrolipoyllysine + CO2 (R03425, EC 1.4.4.2). Catalysed by glycine cleavage system P protein (glycine dehydrogenase): PAAG_01568.
2) [Protein]-S8-aminomethyldihydrolipoyllysine + Tetrahydrofolate <=> Dihydrolipoylprotein + 5,10-Methylenetetrahydrofolate + Ammonia (R04125, EC 2.1.2.10). Catalysed by glycine cleavage system T protein (aminomethyltransferase): PAAG_03045.
3) Dihydrolipoylprotein => Lipoylprotein. Dihydrolipoylprotein + NAD+ <=> Lipoylprotein + NADH + H+ (R03815, EC 1.8.1.4). Catalysed by dihydrolipoyl dehydrogenase: PAAG_03330.
4) From the substrate of step 2: Glycine + Tetrahydrofolate => Ammonia + 5,10-Methylenetetrahydrofolate. Glycine + Tetrahydrofolate + NAD+ <=> 5,10-Methylenetetrahydrofolate + Ammonia + CO2 + NADH + H+ (R01221, EC 1.4.1.27). Catalysed by glycine cleavage system P protein (glycine dehydrogenase): PAAG_01568; dihydrolipoyl dehydrogenase: PAAG_03330; glycine cleavage system T protein (aminomethyltransferase): PAAG_03045.

Cysteine biosynthesis, homocysteine + serine => cysteine (module M00338, complete in this genome)
1) L-Serine + L-Homocysteine => L-Cystathionine. L-Serine + L-Homocysteine <=> L-Cystathionine + H2O (R01290, EC 4.2.1.22). Catalysed by cystathionine beta-synthase: PAAG_08986.
2) L-Cystathionine <=> L-Cysteine. L-Cystathionine + H2O <=> L-Cysteine + Ammonia + 2-Oxobutanoate (R01001, EC 4.4.1.1). Catalysed by cystathionine gamma-lyase: PAAG_04701.

Betaine degradation, bacteria, betaine => pyruvate (module M00975, partly present)
1) Betaine => N,N-Dimethylglycine. Reaction R13016.
2) N,N-Dimethylglycine => Sarcosine. Reaction R01564 or R01565 or R13028.
3) Sarcosine => Glycine. Sarcosine + H2O + Oxygen <=> Glycine + Formaldehyde + Hydrogen peroxide (R00610, EC 1.5.3.1). Catalysed by sarcosine oxidase / L-pipecolate oxidase: PAAG_01906.
4) Glycine <=> L-Serine. 5,10-Methylenetetrahydrofolate + Glycine + H2O <=> Tetrahydrofolate + L-Serine (R00945, EC 2.1.2.1). Catalysed by glycine hydroxymethyltransferase: PAAG_07412, PAAG_08512.
5) L-Serine => Pyruvate. L-Serine <=> Pyruvate + Ammonia (R00220, EC 4.3.1.17, 4.3.1.19). Catalysed by threonine dehydratase: PAAG_03168, PAAG_03402; L-serine/L-threonine ammonia-lyase: PAAG_11162.

Further reactions
Betaine aldehyde => Betaine. Betaine aldehyde + NAD+ + H2O <=> Betaine + NADH + 2 H+ (R02565, EC 1.2.1.8). Catalysed by betaine-aldehyde dehydrogenase: PAAG_01369.
Betaine aldehyde => Betaine. Betaine aldehyde + NADP+ + H2O <=> Betaine + NADPH + 2 H+ (R02566, EC 1.2.1.8). Catalysed by betaine-aldehyde dehydrogenase: PAAG_01369.
L-Threonine <=> Glycine. L-Threonine <=> Glycine + Acetaldehyde (R00751, EC 4.1.2.48). Catalysed by threonine aldolase: PAAG_00509, PAAG_03773, PAAG_06737.
Glycine => Glyoxylate. Glycine + H2O + Oxygen <=> Glyoxylate + Ammonia + Hydrogen peroxide (R00366, EC 1.4.3.3). Catalysed by D-amino-acid oxidase: PAAG_02361.
Aminoacetone => Methylglyoxal. Aminoacetone + H2O + Oxygen <=> Methylglyoxal + Ammonia + Hydrogen peroxide (R02529, EC 1.4.3.21). Catalysed by primary-amine oxidase: PAAG_02065, PAAG_02222, PAAG_03755, PAAG_08658.
Glycine <=> Glyoxylate. Glycine + 2-Oxoglutarate <=> Glyoxylate + L-Glutamate (R00372, EC 2.6.1.44). Catalysed by alanine-glyoxylate transaminase / serine-glyoxylate transaminase / serine-pyruvate transaminase: PAAG_03138.
Glycine => 5-Aminolevulinate. Succinyl-CoA + Glycine <=> 5-Aminolevulinate + CoA + CO2 (R00830, EC 2.3.1.37). Catalysed by 5-aminolevulinate synthase: PAAG_00397.
Glycine <=> L-Allothreonine. L-Allothreonine <=> Glycine + Acetaldehyde (R06171, EC 4.1.2.48). Catalysed by threonine aldolase: PAAG_00509, PAAG_03773, PAAG_06737.
L-Allothreonine => L-2-Amino-3-oxobutanoic acid. L-Allothreonine + NADP+ <=> L-2-Amino-3-oxobutanoic acid + NADPH + H+ (R10851, EC 1.1.1.381). Catalysed by 3-hydroxy acid dehydrogenase / malonic semialdehyde reductase: PAAG_02354.
L-Threonine => 2-Oxobutanoate. L-Threonine <=> 2-Oxobutanoate + Ammonia (R00996, EC 4.3.1.19). Catalysed by threonine dehydratase: PAAG_03168, PAAG_03402; L-serine/L-threonine ammonia-lyase: PAAG_11162.
L-Serine <=> Hydroxypyruvate. L-Serine + Pyruvate <=> Hydroxypyruvate + L-Alanine (R00585, EC 2.6.1.51). Catalysed by alanine-glyoxylate transaminase / serine-glyoxylate transaminase / serine-pyruvate transaminase: PAAG_03138.
L-Serine <=> Glycine. L-Serine + Glyoxylate <=> Hydroxypyruvate + Glycine (R00588, EC 2.6.1.45). Catalysed by alanine-glyoxylate transaminase / serine-glyoxylate transaminase / serine-pyruvate transaminase: PAAG_03138.
D-Serine <=> Pyruvate. D-Serine <=> Pyruvate + Ammonia (R00221, EC 4.3.1.18). Catalysed by D-serine ammonia-lyase: PAAG_03068.
L-Serine => L-Cysteine. L-Serine + Hydrogen sulfide <=> L-Cysteine + H2O (R00891, EC 4.2.1.22). Catalysed by cystathionine beta-synthase: PAAG_08986.
L-Serine => Phosphatidylserine. CDP-diacylglycerol + L-Serine <=> CMP + Phosphatidylserine (R01800, EC 2.7.8.8). Catalysed by CDP-diacylglycerol---serine O-phosphatidyltransferase: PAAG_05101.
L-Serine => L-Tryptophan. L-Serine + Indoleglycerol phosphate <=> L-Tryptophan + D-Glyceraldehyde 3-phosphate + H2O (R02722, EC 4.2.1.20). Catalysed by tryptophan synthase: PAAG_06289.
D-Glycerate => 3-Phospho-D-glycerate. ATP + D-Glycerate <=> ADP + 3-Phospho-D-glycerate (R01514, EC 2.7.1.31). Catalysed by D-glycerate 3-kinase: PAAG_08862 (PAAG_12655).
2-Phospho-D-glycerate <=> 3-Phospho-D-glycerate (R01518, EC 5.4.2.12). Catalysed by 2,3-bisphosphoglycerate-independent phosphoglycerate mutase: PAAG_07410.

Modules complete in this genome
Serine biosynthesis, glycerate-3P => serine (M00020)
Cysteine biosynthesis, homocysteine + serine => cysteine (M00338)
Threonine biosynthesis, aspartate => homoserine => threonine (M00018)
Glycine cleavage system (M00621)
